L-arginine degradation via AST pathway in Maribrevibacterium harenarium

Class: Amino-acid degradation. Proteins placed by automatic annotation (unreviewed entries).

Sub-pathway: L-glutamate and succinate from L-arginine
Step 2 of 5: N-succinylarginine dihydrolase (EC 3.5.3.23). Genes: astB (FJM67_13460, A0A501WIN2)
  N(2)-succinyl-L-arginine + 2 H2O + 2 H(+) = N(2)-succinyl-L-ornithine + 2 NH4(+) + CO2 [RHEA:19533]
Step 4 of 5: succinylglutamate-semialdehyde dehydrogenase (EC 1.2.1.71). Genes: astD (FJM67_13465, A0A501WML1)
  N-succinyl-L-glutamate 5-semialdehyde + NAD(+) + H2O = N-succinyl-L-glutamate + NADH + 2 H(+) [RHEA:10812]
Step 5 of 5: succinylglutamate desuccinylase (EC 3.5.1.96). Genes: astE (FJM67_10725, A0A501WPT5)
  N-succinyl-L-glutamate + H2O = L-glutamate + succinate [RHEA:15169]
